Organism: Salisediminibacterium beveridgei. Proteins placed by automatic annotation (unreviewed entries).

Sub-pathway: L-valine from pyruvate
Step 1 of 4: acetolactate synthase (EC 2.2.1.6). Genes: ilvH (BBEV_1048, A0A1D7QTV1), ilvB (BBEV_1049, A0A1D7QTW5)
  2 pyruvate + H(+) = (2S)-2-acetolactate + CO2 [RHEA:25249]
Step 2 of 4: ketol-acid reductoisomerase (NADP(+)) (EC 1.1.1.86); ketol-acid reductoisomerase [NAD(P)(+)] (EC 1.1.1.383). Genes: ilvC (BBEV_1047, A0A1D7QTS0)
  (2R)-2,3-dihydroxy-3-methylbutanoate + NADP(+) = (2S)-2-acetolactate + NADPH + H(+) [RHEA:22068]
  (2R,3R)-2,3-dihydroxy-3-methylpentanoate + NADP(+) = (S)-2-ethyl-2-hydroxy-3-oxobutanoate + NADPH + H(+) [RHEA:13493]
Step 3 of 4: dihydroxy-acid dehydratase (EC 4.2.1.9). Genes: ilvD (BBEV_0599, A0A1D7QSM5)
  (2R)-2,3-dihydroxy-3-methylbutanoate = 3-methyl-2-oxobutanoate + H2O [RHEA:24809]
  (2R,3R)-2,3-dihydroxy-3-methylpentanoate = (S)-3-methyl-2-oxopentanoate + H2O [RHEA:27694]
Step 4 of 4: branched-chain-amino-acid transaminase (EC 2.6.1.42). Genes: ilvE (BBEV_1050, A0A1D7QTV2)
  L-leucine + 2-oxoglutarate = 4-methyl-2-oxopentanoate + L-glutamate [RHEA:18321]
  L-valine + 2-oxoglutarate = 3-methyl-2-oxobutanoate + L-glutamate [RHEA:24813]
  L-isoleucine + 2-oxoglutarate = (S)-3-methyl-2-oxopentanoate + L-glutamate [RHEA:24801]
Step 4 of 4: branched-chain-amino-acid transaminase (EC 2.6.1.42). Genes: ilvK (BBEV_1625, A0A1D7QVE4)
  L-isoleucine + 2-oxoglutarate = (S)-3-methyl-2-oxopentanoate + L-glutamate [RHEA:24801]
  L-leucine + 2-oxoglutarate = 4-methyl-2-oxopentanoate + L-glutamate [RHEA:18321]
  L-valine + 2-oxoglutarate = 3-methyl-2-oxobutanoate + L-glutamate [RHEA:24813]

Pathway: L-valine biosynthesis (amino-acid biosynthesis) in Salisediminibacterium beveridgei.
